Metabolism of xenobiotics by cytochrome P450 in Mycobacterium innocens
Subsystem of 2341083.3 (emmamglass/ProbioticsAndWomensHealth), a genome-scale metabolic model of Mycobacterium innocens. It holds 30 reactions and 19 genes.
The model file names no subsystems; reactions are grouped by the subsystem or pathway that their identifiers have in BiGG, VMH, KEGG or MetaCyc, so a group may be only a fragment of its pathway.
Identifiers like hya:HY04AAS1_1631 are KEGG genes, often of other species, which seem to stand in for this genome's matching genes.

1. Trichloroethanol:NAD+ oxidoreductase, EC 1.1.1.1
   Chloral hydrate + NADH + H+ <-> Trichloroethanol + H2O + NAD  (cytosol)
   Genes: hya:HY04AAS1_1631 or pms:KNP414_05608 or esi:Exig_1536 or mkn:MKAN_03160 or mmi:MMAR_2782 or mmi:MMAR_0405 or nfa:NFA_35620 or mkn:MKAN_11295 or mkn:MKAN_07995 or mkn:MKAN_00545 or mfj:MFLOJ_58300 or rpb:RPB_1148 or lbj:LBJ_2359 or bts:Btus_1061 or reh:H16_B0517 or pact:CA264_20025

2. bromobenzene-3,4-oxide hydrolase, EC 3.3.2.9
   Bromobenzene-3,4-oxide + H2O <-> Bromobenzene-3,4-dihydrodiol  (cytosol)
   Genes: fal:FRAAL1691

3. (1R,2S)-naphthalene 1,2-oxide hydrolase, EC 3.3.2.9
   (1R,2S)-Naphthalene epoxide + H2O <-> trans-1,2-Dihydronaphthalene-1,2-diol  (cytosol)
   Genes: fal:FRAAL1691

4. epoxide hydrolase, EC 3.3.2.9
   2,3-Epoxyaflatoxin B1 + H2O <-> Aflatoxin B1 diol  (cytosol)
   Genes: fal:FRAAL1691

5. microsomal epoxide hydrolase, EC 3.3.2.9
   1a,11b-Dihydro-4,9-dimethylbenz[a]anthra[3,4-b]oxirene + H2O <-> trans-3,4-Dihydro-3,4-dihydroxy-7,12-dimethylbenz[a]anthracene  (cytosol)
   Genes: fal:FRAAL1691

6. (1S,2R)-naphthalene 1,2-oxide hydrolase, EC 3.3.2.9
   (1S,2R)-Naphthalene epoxide + H2O <-> 1,2-Dihydronaphthalene-1,2-diol  (cytosol)
   Genes: fal:FRAAL1691

7. benzo[a]pyrene-7,8-oxide hydrolase, EC 3.3.2.9
   Benzo[a]pyrene-7,8-oxide + H2O <-> Benzo[a]pyrene-cis-7,8-dihydrodiol  (cytosol)
   Genes: fal:FRAAL1691

8. 7,8-dihydro-7-hydroxy-8-S-glutathionyl-benzo[a]pyrene hydrolase, EC 2.5.1.18
   GSH + Benzo[a]pyrene-cis-7,8-dihydrodiol <-> 7,8-Dihydro-7-hydroxy-8-S-glutathionyl-benzo[a]pyrene + H2O  (cytosol)
   Genes: synd:KR52_08040

9. 1-nitronaphthalene-5,6-oxide hydrolase, EC 3.3.2.9
   1-Nitronaphthalene-5,6-oxide + H2O <-> 1,2-Dihydro-5-nitro-1,2-naphthalenediol  (cytosol)
   Genes: fal:FRAAL1691

10. microsomal epoxide hydrolase, EC 3.3.2.9
   7,12-Dimethylbenz[a]anthracene 5,6-oxide + H2O <-> trans-5,6-Dihydro-5,6-dihydroxy-7,12-dimethylbenz[a]anthracene  (cytosol)
   Genes: fal:FRAAL1691

11. bromobenzene-2,3-oxide hydrolase, EC 3.3.2.9
   Bromobenzene-2,3-oxide + H2O <-> Bromobenzene-2,3-dihydrodiol  (cytosol)
   Genes: fal:FRAAL1691

12. glutathione-S-transferase, EC 2.5.1.18
   GSH + 2,3-Epoxyaflatoxin B1 <-> Aflatoxin B1exo-8,9-epoxide-GSH  (cytosol)
   Genes: synd:KR52_08040

13. 1,1-Dichloroethylene-Epoxide:Glutathione S-(Chloroepoxyethyl)Transferase [2-(S-Glutathionyl)Acetyl-Chloride-Forming], EC 2.5.1.18
   2,2-Dichlorooxirane + GSH <-> 2-(S-Glutathionyl)acetyl chloride + H+ + Cl-  (cytosol)
   Genes: synd:KR52_08040

14. Trichloroethene:Glutathione S-(1,2-Dichlorovinyl)Transferase, EC 2.5.1.18
   TCE + GSH <-> DCVG + H+ + Cl-  (cytosol)
   Genes: synd:KR52_08040

15. 2-(S-Glutathionyl)Acetyl-Chloride:Glutathione 2-(S-Glutathionyl)Acetyltransferase, EC 2.5.1.18
   GSH + 2-(S-Glutathionyl)acetyl chloride <-> 2-(S-Glutathionyl)acetyl glutathione + H+ + Cl-  (cytosol)
   Genes: synd:KR52_08040

16. Chloroacetyl-Chloride:Glutathione S-Chloroacetyltransferase, EC 2.5.1.18
   Chloroacetyl chloride + GSH <-> S-(2-Chloroacetyl)glutathione + H+ + Cl-  (cytosol)
   Genes: synd:KR52_08040

17. 1-Nitro-5-Hydroxy-6-Glutathionyl-5,6-Dihydronaphthalene Glutathione-Lyase (Epoxide-Forming), EC 2.5.1.18
   GSH + 1-Nitronaphthalene-5,6-oxide <-> 1-Nitro-5-hydroxy-6-glutathionyl-5,6-dihydronaphthalene  (cytosol)
   Genes: synd:KR52_08040

18. 1-Nitro-7-Hydroxy-8-Glutathionyl-7,8-Dihydronaphthalene Glutathione-Lyase (Epoxide-Forming), EC 2.5.1.18
   1-Nitronaphthalene-7,8-oxide + GSH <-> 1-Nitro-7-hydroxy-8-glutathionyl-7,8-dihydronaphthalene  (cytosol)
   Genes: synd:KR52_08040

19. 2,3-Dihydro-2-S-Glutathionyl-3-Hydroxy Bromobenzene Glutathione-Lyase (Epoxide-Forming), EC 2.5.1.18
   GSH + Bromobenzene-2,3-oxide <-> 2,3-Dihydro-2-S-glutathionyl-3-hydroxy bromobenzene  (cytosol)
   Genes: synd:KR52_08040

20. (1S)-Hydroxy-(2S)-Glutathionyl-1,2-Dihydronaphthalene Glutathione-Lyase (Epoxide-Forming), EC 2.5.1.18
   GSH + (1S,2R)-Naphthalene epoxide <-> (1S)-Hydroxy-(2S)-glutathionyl-1,2-dihydronaphthalene  (cytosol)
   Genes: synd:KR52_08040

21. S-(2,2-Dichloro-1-Hydroxy)Ethyl-Glutathione 2,2-Dichloroacetaldehyde-Lyase (Glutathione-Forming), EC 2.5.1.18
   2,2-Dichloroacetaldehyde + GSH <-> S-(2,2-Dichloro-1-hydroxy)ethyl glutathione  (cytosol)
   Genes: synd:KR52_08040

22. 4,5-Dihydro-4-Hydroxy-5-S-Glutathionyl-Benzo[A]Pyrene Glutathione-Lyase (Epoxide-Forming), EC 2.5.1.18
   Benzo[a]pyrene-4,5-oxide + GSH <-> 4,5-Dihydro-4-hydroxy-5-S-glutathionyl-benzo[a]pyrene  (cytosol)
   Genes: synd:KR52_08040

23. 2-Bromoacetaldehyde:Glutathione S-(Formylmethyl)Transferase, EC 2.5.1.18
   2-Bromoacetaldehyde + GSH <-> HBr + S-(Formylmethyl)glutathione + H+  (cytosol)
   Genes: synd:KR52_08040

24. 1,2-Dibromoethane:Glutathione Ethylenetransferase, EC 2.5.1.18
   1,2-Dibromoethane + GSH <-> Glutathione episulfonium ion + H+ + 2 HBr  (cytosol)
   Genes: synd:KR52_08040

25. (1R)-Glutathionyl-(2R)-Hydroxy-1,2-Dihydronaphthalene Glutathione-Lyase (Epoxide-Forming), EC 2.5.1.18
   GSH + (1S,2R)-Naphthalene epoxide <-> (1R)-Glutathionyl-(2R)-hydroxy-1,2-dihydronaphthalene  (cytosol)
   Genes: synd:KR52_08040

26. 3,4-Dihydro-3-Hydroxy-4-S-Glutathionyl Bromobenzene Glutathione-Lyase (Epoxide-Forming), EC 2.5.1.18
   GSH + Bromobenzene-3,4-oxide <-> 3,4-Dihydro-3-hydroxy-4-S-glutathionyl bromobenzene  (cytosol)
   Genes: synd:KR52_08040

27. 1-Nitro-5-Glutathionyl-6-Hydroxy-5,6-Dihydronaphthalene Glutathione-Lyase (Epoxide-Forming), EC 2.5.1.18
   GSH + 1-Nitronaphthalene-5,6-oxide <-> 1-Nitro-5-glutathionyl-6-hydroxy-5,6-dihydronaphthalene  (cytosol)
   Genes: synd:KR52_08040

28. (1R)-Hydroxy-(2R)-Glutathionyl-1,2-Dihydronaphthalene Glutathione-Lyase (Epoxide-Forming), EC 2.5.1.18
   GSH + (1R,2S)-Naphthalene epoxide <-> (1R)-Hydroxy-(2R)-glutathionyl-1,2-dihydronaphthalene  (cytosol)
   Genes: synd:KR52_08040

29. 1-Nitro-7-Glutathionyl-8-Hydroxy-7,8-Dihydronaphthalene Glutathione-Lyase (Epoxide-Forming), EC 2.5.1.18
   GSH + 1-Nitronaphthalene-7,8-oxide <-> 1-Nitro-7-glutathionyl-8-hydroxy-7,8-dihydronaphthalene  (cytosol)
   Genes: synd:KR52_08040

30. Chloral:NAD(P)+ oxidoreductase, EC 1.2.1.5
   NAD + Chloral hydrate -> Trichloroacetate + NADH + 2 H+  (cytosol)
   Genes: rhb:NY08_3164